A KEGG organism pathway
Organism: Aeoliella fuhlenseeensis SH292
Projected from a reference pathway through KEGG orthologs, so not all of it need apply to this organism.
Only part of this genome's gene assignments is listed here.

[Reactions]
  Enzyme N6-(dihydrolipoyl)lysine <=> Enzyme N6-(lipoyl)lysine. Enzyme N6-(dihydrolipoyl)lysine + NAD+ <=> Enzyme N6-(lipoyl)lysine + NADH + H+ (R07618, EC 1.8.1.4). Catalysed by dihydrolipoyl dehydrogenase: lpdA (SH292x_000380), lpdA (SH292x_001609).
  Phosphoenolpyruvate => Pyruvate. ATP + Pyruvate <=> ADP + Phosphoenolpyruvate (R00200, EC 2.7.1.40). Catalysed by pyruvate kinase: pyk (SH292x_001203).
  Acetate <=> Acetyl adenylate. ATP + Acetate <=> Diphosphate + Acetyl adenylate (R00316, EC 6.2.1.1). Catalysed by acetyl-CoA synthetase: acs (SH292x_003784).
  Acetyl adenylate <=> Acetyl-CoA. Acetyl adenylate + CoA <=> AMP + Acetyl-CoA (R00236, EC 6.2.1.1). Catalysed by acetyl-CoA synthetase: acs.
  Phosphoenolpyruvate => Pyruvate. Nucleoside triphosphate + Pyruvate <=> NDP + Phosphoenolpyruvate (R02320, EC 2.7.1.40). Catalysed by pyruvate kinase: pyk.

Name of this pathway: Pyruvate metabolism - Aeoliella fuhlenseeensis SH292
KEGG pathway aek00620
Class: Metabolism > Carbohydrate metabolism
